Organism: Mus musculus (translated from human by orthology)
Evidence: text mining, prediction, high-throughput screens or automatic expansion of pathway diagrams; not curated as such by hand

Text-mined or predicted regulation:
- Transcription factors without a cited paper, each regulates transcription of [this gene product]: E2f4, Esr1 [PAZAR, DoRothEA confidence D]; Esr2 [ReMap, DoRothEA confidence D]

Target: Il17rb
Identifier: Q9JIP3
Protein name: Interleukin-17 receptor B